Organism: Amycolatopsis keratiniphila. Proteins placed by automatic annotation (unreviewed entries).

Member: N-acetylmuramic acid 6-phosphate etherase (EC 4.2.1.126). Genes: murQ (AORI_7590, R4THK4)
  N-acetyl-D-muramate 6-phosphate + H2O = N-acetyl-D-glucosamine 6-phosphate + (R)-lactate [RHEA:26410]

Pathway: N-acetylmuramate degradation (amino-sugar metabolism) in Amycolatopsis keratiniphila.
